ABLIM2: predicted functional interactions
Reactome functional interaction network. Organism: Homo sapiens.

ABLIM2 has a predicted functional interaction (classifier score) with ABLIM3 (0.92).